Oxidative phosphorylation in Calidris pygmaea

Class: Energy metabolism. Proteins placed by automatic annotation (unreviewed entries).

Member: cytochrome-c oxidase (EC 7.1.1.9). Genes: COX1 (A0A0U2D7C7)
  4 Fe(II)-[cytochrome c] + O2 + 8 H(+)(in) = 4 Fe(III)-[cytochrome c] + 2 H2O + 4 H(+)(out) [RHEA:11436]
Other members. Genes: ENSCPGG00000000640.1 (A0A8C3J184), ENSCPGG00000004414.1 (A0A8C3JG27), ENSCPGG00000010032.1 (A0A8C3JY34), ENSCPGG00000018173.1 (A0A8C3KNA0), ENSCPGG00000018374.1 (A0A8C3KNX4), ENSCPGG00000018783.1 (A0A8C3KQ70), ENSCPGG00000003165.1 (A0A8C3PIL3), ENSCPGG00000013954.1 (A0A8C3PQG1)
